KBase model GCF_001042715.1: beta-Alanine metabolism
Organism: Andreesenella acetica
3 reactions.
The model file names no subsystems; reactions are grouped by the subsystem or pathway that their identifiers have in BiGG, VMH, KEGG or MetaCyc, so a group may be only a fragment of its pathway.

1. 3-Oxopropanoate:NADP+ oxidoreductase (decarboxylating, CoA-acetylating) (rxn00502_c0), EC 1.2.1.18
   NADPH + CO2 + Acetyl-CoA => NADP + CoA + 3-Oxopropanoate  (cytosol)
   KEGG R00706

2. L-Alanine:3-oxopropanoate aminotransferase (rxn00656_c0), EC 2.6.1.18
   L-Alanine + 3-Oxopropanoate => Pyruvate + beta-Alanine  (cytosol)
   KEGG R00907

3. (R)-Pantoate:beta-alanine ligase (AMP-forming) (rxn01791_c0), EC 6.3.2.1
   ATP + beta-Alanine + Pantoate => PPi + AMP + 2 H+ + PAN  (cytosol)
   KEGG R02473